Organism: Lotus japonicus
Source: MapMan bin assignment (MapMan store resource 543)

Genes assigned to this bin (7):
lotjagi1g1v0368700, lotjagi1g1v0707500, lotjagi5g1v0027800, lotjagi5g1v0156800, lotjagi5g1v0190300, lotjagi6g1v0004700, lotjagi6g1v0228600

MapMan bin: Protein modification > phosphorylation > AGC protein kinase superfamily > protein kinase (AGC-VII/NDR)
Identifier: 18.4.6.4
Parent bin: Protein modification > phosphorylation > AGC protein kinase superfamily
